A KEGG organism pathway
Organism: Lysobacter yananisis (Prokaryotes > Bacteria > other Gammaproteobacteria > Lysobacter)
Projected from a reference pathway through KEGG orthologs, so not all of it need apply to this organism.

Reaction sequence 1:
1. L-Serine + L-Homocysteine => L-Cystathionine. L-Serine + L-Homocysteine <=> L-Cystathionine + H2O (R01290, EC 4.2.1.22). Catalysed by cystathionine beta-synthase: RDV84_11780.
2. L-Cystathionine => L-Cysteine. L-Cystathionine + H2O <=> L-Cysteine + Ammonia + 2-Oxobutanoate (R01001, EC 4.4.1.1). Catalysed by cystathionine gamma-lyase: RDV84_11785.

Reaction sequence 2 (genes listed for only part of it):
1. L-Methionine => S-Adenosyl-L-methionine. Orthophosphate + Diphosphate + S-Adenosyl-L-methionine <=> ATP + L-Methionine + H2O (R00177, EC 2.5.1.6). Catalysed by S-adenosylmethionine synthetase: metK (RDV84_01430).
2. S-Adenosyl-L-methionine => S-Adenosyl-L-homocysteine. Reaction R04858. No gene is listed for this step.
3. S-Adenosyl-L-homocysteine => L-Homocysteine. S-Adenosyl-L-homocysteine + H2O <=> Adenosine + L-Homocysteine (R00192, EC 3.13.2.1). Catalysed by adenosylhomocysteinase: ahcY (RDV84_01460).
4. L-Serine + L-Homocysteine => L-Cystathionine. Reaction R01290 (RDV84_11780), as in step 1 of reaction sequence 1.

Reaction sequence 3 (genes listed for only part of it):
1. Tetrahydrofolate <=> 5,10-Methylenetetrahydrofolate. 5,10-Methylenetetrahydrofolate + Glycine + H2O <=> Tetrahydrofolate + L-Serine (R00945, EC 2.1.2.1). Catalysed by glycine hydroxymethyltransferase: glyA (RDV84_12175).
2. 5,10-Methylenetetrahydrofolate <=> 5,10-Methenyltetrahydrofolate. 5,10-Methylenetetrahydrofolate + NADP+ <=> 5,10-Methenyltetrahydrofolate + NADPH (R01220, EC 1.5.1.5). Catalysed by methylenetetrahydrofolate dehydrogenase (NADP+) / methenyltetrahydrofolate cyclohydrolase: folD (RDV84_17945).
3. 5,10-Methenyltetrahydrofolate <=> 10-Formyltetrahydrofolate. 5,10-Methenyltetrahydrofolate + H2O <=> 10-Formyltetrahydrofolate + H+ (R01655, EC 3.5.4.9). Catalysed by methylenetetrahydrofolate dehydrogenase (NADP+) / methenyltetrahydrofolate cyclohydrolase: folD.
4. 10-Formyltetrahydrofolate <=> Tetrahydrofolate. Reaction R00943. No gene is listed for this step.

Further reactions:
- 5-Methyltetrahydrofolate <=> Tetrahydrofolate. 5-Methyltetrahydrofolate + L-Homocysteine <=> Tetrahydrofolate + L-Methionine (R00946, EC 2.1.1.13). Catalysed by 5-methyltetrahydrofolate--homocysteine methyltransferase: metH (RDV84_18895), RDV84_18900.
- Tetrahydrofolate <=> 5,10-Methylenetetrahydrofolate. [Protein]-S8-aminomethyldihydrolipoyllysine + Tetrahydrofolate <=> Dihydrolipoylprotein + 5,10-Methylenetetrahydrofolate + Ammonia (R04125, EC 2.1.2.10). Catalysed by glycine cleavage system T protein (aminomethyltransferase): gcvT (RDV84_01295).
- 5,10-Methylenetetrahydrofolate <=> Dihydrofolate. dUMP + 5,10-Methylenetetrahydrofolate <=> Dihydrofolate + dTMP (R02101, EC 2.1.1.45). Catalysed by thymidylate synthase: RDV84_13385.
- Dihydrofolate <=> Tetrahydrofolate. Tetrahydrofolate + NAD+ <=> Dihydrofolate + NADH + H+ (R00936, EC 1.5.1.3). Catalysed by dihydrofolate reductase: RDV84_13395.
- Dihydrofolate <=> Tetrahydrofolate. Tetrahydrofolate + NADP+ <=> Dihydrofolate + NADPH + H+ (R00939, EC 1.5.1.3). Catalysed by dihydrofolate reductase: RDV84_13395.
- 5,10-Methylenetetrahydrofolate => 5-Methyltetrahydrofolate. 5-Methyltetrahydrofolate + NAD+ <=> 5,10-Methylenetetrahydrofolate + NADH + H+ (R07168, EC 1.5.1.54). Catalysed by methylenetetrahydrofolate reductase (NADH): metF (RDV84_01505).
- 5,10-Methenyltetrahydrofolate => Folinic acid. Folinic acid <=> 5,10-Methenyltetrahydrofolate + H2O (R02300, EC 2.1.2.10). Catalysed by glycine cleavage system T protein (aminomethyltransferase): gcvT.
- Folinic acid => 5,10-Methenyltetrahydrofolate. ATP + Folinic acid + H+ <=> ADP + Orthophosphate + 5,10-Methenyltetrahydrofolate (R02301, EC 6.3.3.2). Catalysed by 5-formyltetrahydrofolate cyclo-ligase: RDV84_02135.
- 5,10-Methenyltetrahydrofolate => Tetrahydrofolate. 5'-Phosphoribosylglycinamide + 5,10-Methenyltetrahydrofolate + H2O <=> 5'-Phosphoribosyl-N-formylglycinamide + Tetrahydrofolate (R04326, EC 2.1.2.2). Catalysed by phosphoribosylglycinamide formyltransferase 1: purN (RDV84_00740).
- 10-Formyltetrahydrofolate <=> Tetrahydrofolate. 10-Formyltetrahydrofolate + 5'-Phosphoribosylglycinamide <=> Tetrahydrofolate + 5'-Phosphoribosyl-N-formylglycinamide (R04325, EC 2.1.2.2). Catalysed by phosphoribosylglycinamide formyltransferase 1: purN.
- 10-Formyltetrahydrofolate <=> Tetrahydrofolate. 10-Formyltetrahydrofolate + 1-(5'-Phosphoribosyl)-5-amino-4-imidazolecarboxamide <=> Tetrahydrofolate + 1-(5'-Phosphoribosyl)-5-formamido-4-imidazolecarboxamide (R04560, EC 2.1.2.3). Catalysed by phosphoribosylaminoimidazolecarboxamide formyltransferase / IMP cyclohydrolase: purH (RDV84_02760).
- Folate => Tetrahydrofolate. Tetrahydrofolate + 2 NAD+ <=> Folate + 2 NADH + 2 H+ (R00937, EC 1.5.1.3). Catalysed by dihydrofolate reductase: RDV84_13395.
- Folate => Tetrahydrofolate. Tetrahydrofolate + 2 NADP+ <=> Folate + 2 NADPH + 2 H+ (R00940, EC 1.5.1.3). Catalysed by dihydrofolate reductase: RDV84_13395.
- Folate <=> Dihydrofolate. Dihydrofolate + NAD+ <=> Folate + NADH + H+ (R02235, EC 1.5.1.3). Catalysed by dihydrofolate reductase: RDV84_13395.
- Folate <=> Dihydrofolate. Dihydrofolate + NADP+ <=> Folate + NADPH + H+ (R02236, EC 1.5.1.3). Catalysed by dihydrofolate reductase: RDV84_13395.

Other genes on the map:
- gcvP (RDV84_24445): aminomethyl-transferring glycine dehydrogenase [K00281; EC 1.4.4.2]
- lpdA (RDV84_03105): dihydrolipoyl dehydrogenase [K00382; EC 1.8.1.4]
- lpdA (RDV84_18755): dihydrolipoyl dehydrogenase [K00382; EC 1.8.1.4]
- gcvH (RDV84_01285): glycine cleavage system protein GcvH [K02437]

Name of this pathway: One carbon pool by folate - Lysobacter yananisis
KEGG pathway lya00670
Class: Metabolism > Metabolism of cofactors and vitamins

Modules complete in this genome:
- Tetrahydrofolate biosynthesis, GTP => THF (M00126)
- Cysteine biosynthesis, homocysteine + serine => cysteine (M00338)
- Glycine cleavage system (M00621)
